Organism: Claveliimonas bilis c-25, genome GCF_020892095.1 (Clostridia); 11 of 12 orthologous groups of one pathway present.

- ArgA, N-acetylglutamate synthase (COG1246; EC 2.3.1.1): EUBC25_RS14130 (WP_204864698.1, 217 aa)
- ArgJ, Glutamate N-acetyltransferase (ornithine transacetylase) (COG1364; EC 2.3.1.1;EC 2.3.1.35): EUBC25_RS11255 (WP_230105576.1, 407 aa)
- ArgB, N-acetylglutamate kinase (COG0548; EC 2.7.2.8): EUBC25_RS09265 (WP_230105208.1, 244 aa), EUBC25_RS11260 (WP_230105577.1, 299 aa)
- ArgC, N-acetyl-gamma-glutamylphosphate reductase (COG0002; EC 1.2.1.38): EUBC25_RS11245 (WP_230105574.1, 346 aa)
- ArgD, Acetylornithine aminotransferase (COG4992; EC 2.6.1.11;EC 2.6.1.17): EUBC25_RS05365 (WP_230107144.1, 409 aa), EUBC25_RS11265 (WP_230105578.1, 392 aa)
- ArgE, Acetylornithine deacetylase (COG0624; EC 3.5.1.16): EUBC25_RS09375 (WP_230105229.1, 467 aa)
- CarA, Carbamoylphosphate synthase small subunit (COG0505; EC 6.3.5.5): EUBC25_RS12310 (WP_230105777.1, 356 aa)
- CarB, Carbamoylphosphate synthase large subunit (COG0458; EC 6.3.5.5): EUBC25_RS10835 (WP_230105498.1, 324 aa), EUBC25_RS12315 (WP_230105778.1, 1065 aa)
- ArgF, Ornithine carbamoyltransferase (COG0078; EC 2.1.3.3): EUBC25_RS06270 (WP_230107312.1, 311 aa)
- ArgG, Argininosuccinate synthase (COG0137; EC 6.3.4.5): EUBC25_RS11240 (WP_230105573.1, 408 aa)
- ArgH, Argininosuccinate lyase (COG0165; EC 4.3.2.1): EUBC25_RS00595 (WP_230106327.1, 464 aa)
Not found in this genome: ArgD (COG0160)

Pathway or system: Arginine biosynthesis.
